One subsystem of EMBL GEMs Scytonema hofmanni UTEX 2349, a genome-scale metabolic model of Scytonema hofmanni UTEX 2349: 35 reactions and 12 genes.
The model file names no subsystems; reactions are grouped by the subsystem or pathway that their identifiers have in BiGG, VMH, KEGG or MetaCyc, so a group may be only a fragment of its pathway.

reaction | equation | compartment | EC | gene rule | PMID
Acetyl-CoA carboxylase | Acetyl-CoA + ATP + Bicarbonate → ADP + H+ + Malonyl-CoA + Phosphate | cytosol | 6.4.1.2 | WP_029635545.1 and WP_029637381.1 and WP_029637994.1 and WP_029638757.1 | -
Malonyl-CoA-ACP transacylase | Acyl carrier protein + Malonyl-CoA ⇌ CoA + Malonyl-[acyl-carrier protein] | cytosol | 2.3.1.86 | WP_029634479.1 | -
Beta-ketoacyl-ACP synthase | Acetyl-ACP + H+ + Malonyl-[acyl-carrier protein] → Acyl carrier protein + Acetoacetyl-ACP + CO2 | cytosol | 2.3.1.86 | WP_029634480.1 or WP_029634536.1 or WP_029635366.1 | -
Acetyl-CoA ACP transacylase | Acyl carrier protein + Acetyl-CoA ⇌ Acetyl-ACP + CoA | cytosol | 2.3.1.86 | WP_029634033.1 or WP_029634536.1 or WP_029635366.1 | -
Beta-ketoacyl-ACP synthase (2) | Acetyl-CoA + H+ + Malonyl-[acyl-carrier protein] → Acetoacetyl-ACP + CO2 + CoA | cytosol | 2.3.1.180 | WP_029634033.1 or WP_029634536.1 or WP_029635366.1 | -
Malonyl-ACP decarboxylase | H+ + Malonyl-[acyl-carrier protein] → Acetyl-ACP + CO2 | cytosol | 4.1.1.87 | WP_029634536.1 or WP_029635366.1 | -
Acyl-CoA dehydrogenase (butanoyl-CoA) | Butanoyl-CoA + FAD ⇌ Crotonoyl-CoA + FADH2 | cytosol | 1.3.99.3 | WP_029634525.1 | -
Acyl-CoA dehydrogenase (hexanoyl-CoA) | FAD + Hexanoyl-CoA (n-C6:0CoA) ⇌ FADH2 + Trans-Hex-2-enoyl-CoA | cytosol | 1.3.99.3 | WP_029634525.1 | -
Acyl-CoA dehydrogenase (octanoyl-CoA) | FAD + Octanoyl-CoA (n-C8:0CoA) ⇌ FADH2 + Trans-Oct-2-enoyl-CoA | cytosol | 1.3.99.3 | WP_029634525.1 | -
3-hydroxyacyl-CoA dehydratase (3-hydroxyoctanoyl-CoA) | (S)-3-Hydroxyoctanoyl-CoA ⇌ H2O + Trans-Oct-2-enoyl-CoA | cytosol | 4.2.1.74 | - | -
Acyl-CoA dehydrogenase (decanoyl-CoA) | Decanoyl-CoA (n-C10:0CoA) + FAD ⇌ Trans-Dec-2-enoyl-CoA + FADH2 | cytosol | 1.3.99.3 | WP_029634525.1 | -
Acyl-CoA dehydrogenase (dodecanoyl-CoA) | Dodecanoyl-CoA (n-C12:0CoA) + FAD → Trans-Dodec-2-enoyl-CoA + FADH2 | cytosol | 1.3.99.3 | WP_029634525.1 | -
3-hydroxyacyl-CoA dehydratase (3-hydroxydodecanoyl-CoA) | (S)-3-Hydroxydodecanoyl-CoA ⇌ Trans-Dodec-2-enoyl-CoA + H2O | cytosol | 4.2.1.74 | - | -
Acyl-CoA dehydrogenase (tetradecanoyl-CoA) | FAD + Tetradecanoyl-CoA (n-C14:0CoA) ⇌ FADH2 + Trans-Tetradec-2-enoyl-CoA | cytosol | 1.3.99.3 | WP_029634525.1 | -
3-cis-2-trans-enoyl-CoA isomerase | Tetradecenoyl-CoA (n-C14:1CoA) ⇌ Trans-Tetradec-2-enoyl-CoA | cytosol | 5.3.3.8 | WP_029636346.1 | -
Acyl-CoA dehydrogenase (hexadecanoyl-CoA) | FAD + Palmitoyl-CoA (n-C16:0CoA) ⇌ FADH2 + Trans-Hexadec-2-enoyl-CoA | cytosol | 1.3.99.3 | WP_029634525.1 | -
3-cis-2-trans-enoyl-CoA isomerase | Hexadecenoyl-CoA (n-C16:1CoA) ⇌ Trans-Hexadec-2-enoyl-CoA | cytosol | 5.3.3.8 | WP_029636346.1 | -
Acyl-CoA dehydrogenase (octadecanoyl-CoA) | FAD + Stearoyl-CoA (n-C18:0CoA) ⇌ FADH2 + Trans-Octadec-2-enoyl-CoA | cytosol | - | WP_029634525.1 | -
3-cis-2-trans-enoyl-CoA isomerase | Octadecenoyl-CoA (n-C18:1CoA) ⇌ Trans-Octadec-2-enoyl-CoA | cytosol | 5.3.3.8 | WP_029636346.1 | -
3-hydroxyacyl-CoA dehydrogenase (acetoacetyl-CoA) | Acetoacetyl-CoA + H+ + NADH ⇌ (S)-3-Hydroxybutanoyl-CoA + NAD+ | cytosol | 1.1.1.35 | WP_029634527.1 | -
3-hydroxyacyl-CoA dehydrogenase (acetoacetyl-CoA) | (S)-3-Hydroxybutanoyl-CoA + NAD+ → Acetoacetyl-CoA + H+ + NADH | cytosol | 1.1.1.35 | WP_029636346.1 | -
3-hydroxyacyl-CoA dehydrogenase (3-oxohexanoyl-CoA) | 3-Oxohexanoyl-CoA + H+ + NADH ⇌ (S)-3-Hydroxyhexanoyl-CoA + NAD+ | cytosol | 1.1.1.35 | WP_029634527.1 | -
3-hydroxyacyl-CoA dehydrogenase (3-oxohexanoyl-CoA) | (S)-3-Hydroxyhexanoyl-CoA + NAD+ → 3-Oxohexanoyl-CoA + H+ + NADH | cytosol | 1.1.1.35 | WP_029636346.1 | -
3-hydroxyacyl-CoA dehydrogenase (3-oxooctanoyl-CoA) | 3-Oxooctanoyl-CoA + H+ + NADH ⇌ (S)-3-Hydroxyoctanoyl-CoA + NAD+ | cytosol | 1.1.1.35 | WP_029634527.1 | -
3-hydroxyacyl-CoA dehydrogenase (3-oxooctanoyl-CoA) | (S)-3-Hydroxyoctanoyl-CoA + NAD+ → 3-Oxooctanoyl-CoA + H+ + NADH | cytosol | 1.1.1.35 | WP_029636346.1 | -
3-hydroxyacyl-CoA dehydrogenase (3-oxodecanoyl-CoA) | 3-Oxodecanoyl-CoA + H+ + NADH ⇌ (S)-3-Hydroxydecanoyl-CoA + NAD+ | cytosol | 1.1.1.35 | WP_029634527.1 | -
3-hydroxyacyl-CoA dehydrogenase (3-oxodecanoyl-CoA) | (S)-3-Hydroxydecanoyl-CoA + NAD+ → 3-Oxodecanoyl-CoA + H+ + NADH | cytosol | 1.1.1.35 | WP_029636346.1 | -
3-hydroxyacyl-CoA dehydrogenase (3-oxododecanoyl-CoA) | 3-Oxododecanoyl-CoA + H+ + NADH ⇌ (S)-3-Hydroxydodecanoyl-CoA + NAD+ | cytosol | 1.1.1.35 | WP_029634527.1 | -
3-hydroxyacyl-CoA dehydrogenase (3-oxododecanoyl-CoA) | (S)-3-Hydroxydodecanoyl-CoA + NAD+ → 3-Oxododecanoyl-CoA + H+ + NADH | cytosol | 1.1.1.35 | WP_029636346.1 | -
3-hydroxyacyl-CoA dehydrogenase (3-oxotetradecanoyl-CoA) | 3-Oxotetradecanoyl-CoA + H+ + NADH ⇌ (S)-3-Hydroxytetradecanoyl-CoA + NAD+ | cytosol | 1.1.1.35 | WP_029634527.1 | -
3-hydroxyacyl-CoA dehydrogenase (3-oxotetradecanoyl-CoA) | (S)-3-Hydroxytetradecanoyl-CoA + NAD+ → 3-Oxotetradecanoyl-CoA + H+ + NADH | cytosol | 1.1.1.35 | WP_029636346.1 | -
3-hydroxyacyl-CoA dehydrogenase (3-oxohexadecanoyl-CoA) | 3-Oxohexadecanoyl-CoA + H+ + NADH ⇌ (S)-3-Hydroxyhexadecanoyl-CoA + NAD+ | cytosol | 1.1.1.35 | WP_029634527.1 | -
3-hydroxyacyl-CoA dehydrogenase (3-oxohexadecanoyl-CoA) | (S)-3-Hydroxyhexadecanoyl-CoA + NAD+ → 3-Oxohexadecanoyl-CoA + H+ + NADH | cytosol | 1.1.1.35 | WP_029636346.1 | -
3-hydroxyacyl-CoA dehydrogenase (3-oxooctadecanoyl-CoA), peroxisomal | 3-Oxooctadecanoyl-CoA + H+ + NADH ⇌ (S)-3-Hydroxyoctadecanoyl-CoA + NAD+ | cytosol | 1.1.1.35 | WP_029634527.1 | -
3-hydroxyacyl-CoA dehydrogenase (3-oxooctadecanoyl-CoA) | (S)-3-Hydroxyoctadecanoyl-CoA + NAD+ → 3-Oxooctadecanoyl-CoA + H+ + NADH | cytosol | 1.1.1.35 | WP_029636346.1 | -

Subsystem: Membrane Lipid Metabolism